# RNA processing > RNA modification > tRNA methylation > TRM6-TRM61 tRNA adenosine-methyltransferase complex > component TRM6

Organism: Sorghum bicolor
Source: MapMan bin assignment (PLAZA 5.0)

Genes assigned to this bin (1):
- LOC8081301 (tRNA (adenine(58)-N(1))-methyltransferase non-catalytic subunit TRM6)

Identifier: 16.5.7.1.2
Parent bin: RNA processing > RNA modification > tRNA methylation > TRM6-TRM61 tRNA adenosine-methyltransferase complex
